Pathway: beta-Alanine metabolism - Blastomyces gilchristii
KEGG pathway bgh00410
Organism: Blastomyces gilchristii (Eukaryotes > Fungi > Ascomycetes > Eurotiomycetes)
Genes are placed on KEGG's reference pathway by orthology. The organism may not use every step.
Class: Metabolism > Metabolism of other amino acids

## Malonate semialdehyde pathway, propanoyl-CoA => acetyl-CoA (module M00013, complete in this genome)
Step 1: Propanoyl-CoA <=> Propenoyl-CoA. Propanoyl-CoA + Oxygen <=> Propenoyl-CoA + Hydrogen peroxide (R12356, EC 1.3.3.6). Catalysed by acyl-CoA oxidase: BDBG_00154, BDBG_00464, BDBG_02355, BDBG_16110.
Step 2: Propenoyl-CoA <=> 3-Hydroxypropionyl-CoA. 3-Hydroxypropionyl-CoA <=> Propenoyl-CoA + H2O (R03045, EC 4.2.1.17, 4.2.1.-). Catalysed by enoyl-CoA hydratase: BDBG_07115; multifunctional beta-oxidation protein: BDBG_07137.
Step 3: 3-Hydroxypropionyl-CoA <=> 3-Hydroxypropanoate. 3-Hydroxypropanoate + CoA <=> 3-Hydroxypropionyl-CoA + H2O (R03158, EC 3.1.2.4). Catalysed by 3-hydroxyisobutyryl-CoA hydrolase: BDBG_08284.
Step 4: 3-Hydroxypropanoate <=> 3-Oxopropanoate. 3-Hydroxypropanoate + NAD+ <=> 3-Oxopropanoate + NADH + H+ (R01608, EC 1.1.1.59). Catalysed by 3-hydroxyisobutyrate/3-hydroxypropionate dehydrogenase: BDBG_06544.
Step 5: 3-Oxopropanoate => Acetyl-CoA. 3-Oxopropanoate + CoA + NAD+ <=> Acetyl-CoA + CO2 + NADH + H+ (R00705, EC 1.2.1.18, 1.2.1.27). Catalysed by malonate-semialdehyde dehydrogenase (acetylating) / methylmalonate-semialdehyde dehydrogenase: BDBG_02249. Alternatively: 3-Oxopropanoate + CoA + NADP+ <=> Acetyl-CoA + CO2 + NADPH + H+ (R00706, EC 1.2.1.18). Catalysed by malonate-semialdehyde dehydrogenase (acetylating) / methylmalonate-semialdehyde dehydrogenase: BDBG_02249.

## Further reactions
beta-Alanine <=> 3-Oxopropanoate. beta-Alanine + 2-Oxoglutarate <=> 3-Oxopropanoate + L-Glutamate (R00908, EC 2.6.1.19). Catalysed by 4-aminobutyrate aminotransferase / (S)-3-amino-2-methylpropionate transaminase: BDBG_03712.
beta-Alanine => Pantothenate. ATP + (R)-Pantoate + beta-Alanine <=> AMP + Diphosphate + Pantothenate (R02473, EC 6.3.2.1). Catalysed by pantoate--beta-alanine ligase: BDBG_01090.
L-Aspartate => beta-Alanine. L-Aspartate <=> beta-Alanine + CO2 (R00489, EC 4.1.1.15). Catalysed by glutamate decarboxylase: BDBG_02871, BDBG_08597.
3-Aminopropanal => beta-Alanine. 3-Aminopropanal + NAD+ + H2O <=> beta-Alanine + NADH + H+ (R00904, EC 1.2.1.3). Catalysed by aldehyde dehydrogenase (NAD+): BDBG_00510, BDBG_01644.
4-Aminobutyraldehyde => 4-Aminobutanoate. 4-Aminobutyraldehyde + NAD+ + H2O <=> 4-Aminobutanoate + NADH + H+ (R02549, EC 1.2.1.3). Catalysed by aldehyde dehydrogenase (NAD+): BDBG_00510, BDBG_01644.
1,3-Diaminopropane => 3-Aminopropanal. 1,3-Diaminopropane + Oxygen + H2O <=> 3-Aminopropanal + Ammonia + Hydrogen peroxide (R03139, EC 1.4.3.21). Catalysed by primary-amine oxidase: BDBG_00697, BDBG_04133, BDBG_04830, BDBG_08046, BDBG_16059.

## Modules complete in this genome
Malonate semialdehyde pathway, propanoyl-CoA => acetyl-CoA (M00013)
